Unfolded protein response
Canis familiaris pathway, WikiPathways WP4925
This pathway was inferred from Homo sapiens pathway WP4925.gpml (WP4925_r134614) with a 93.0% conversion rate.
Classified as: endoplasmic reticulum stress  - the unfolded protein response pathway

The unfolded protein response (UPR) pathway regulates and protects the cell from improperly folded protein overload in the endoplasmic reticulum (ER). UPR can result in the slowing of protein synthesis, which gives the cell time to translate more chaperones to help process the proteins. If the stress is too high, UPR can eventually trigger apoptosis.

Steps of the pathway (the order is not curated; it follows the arrows of the diagram):
1. HSPA5 is converted to ERN1
2. ERN1 leads to XBP1
3. ERN1 is converted to mRNAs miRNAs
4. XBP1 is converted to RTCB
5. RTCB is converted to XBP1(s) activated chaperone genes
6. mRNAs miRNAs leads to Regulated IRE1-dependent decay
7. Regulated IRE1-dependent decay is converted to TNFRSF10B (LOC100688321)
8. Regulated IRE1-dependent decay is converted to miRNAs
9. Regulated IRE1-dependent decay is converted to TXNIP
10. TNFRSF10B (LOC100688321) leads to Caspase-8
11. Caspase-8 is converted to BID
12. miRNAs is converted to CASP2
13. CASP2 is converted to BID
14. TXNIP is converted to NLRP3 inflammasome
15. NLRP3 inflammasome is converted to Caspase-1
16. Caspase-1 leads to IL1B
17. IL1B is converted to Sterile inflammation
18. Sterile inflammation is converted to [Apoptosis]
19. EIF2AK3 leads to NFE2L2
20. EIF2AK3 is converted to EIF2S1
21. EIF2S1 is converted to ATF4
22. ATF4 is converted to ATF4 [nucleus]
23. ATF4 [nucleus] leads to DDIT3 [nucleus]
24. DDIT3 [nucleus] -> PPP1R15A [nucleus] (transcription/translation)
25. DDIT3 [nucleus] -> TNFRSF10B (LOC100688321) [nucleus] (transcription/translation)
26. DDIT3 [nucleus] inhibits BCL2 [nucleus]
27. DDIT3 [nucleus] leads to TP53 [nucleus]
28. PPP1R15A [nucleus] is converted to PPP1R15A
29. PPP1R15A inhibits EIF2S1
30. TNFRSF10B (LOC100688321) [nucleus] is converted to TNFRSF10B (LOC100688321)
31. TNFRSF10B (LOC100688321) leads to BID
32. TP53 [nucleus] -> BBC3 [nucleus] (transcription/translation)
33. TP53 [nucleus] -> PMAIP1 [nucleus] (transcription/translation)
34. TP53 [nucleus] -> BCL2L11 [nucleus] (transcription/translation)
35. BBC3 [nucleus] is converted to BBC3
36. PMAIP1 [nucleus] is converted to PMAIP1
37. BCL2L11 [nucleus] is converted to BCL2L11
38. ATF6 is converted to (MBTPS1, MBTPS2)
39. (MBTPS1, MBTPS2) cleaves ATF6
40. ATF6 is converted to ATF6 activated chaperone genes

Gene products (23): BCL2, NFE2L2, PMAIP1, EIF2S1, DDIT3, LOC100688321, ATF4, BBC3, PPP1R15A, ERN1, MBTPS1, IL1B, XBP1, HSPA5, RTCB, TXNIP, CASP2, MBTPS2, ATF6, BCL2L11, BID, EIF2AK3, TP53

Linked pathways: ROS; Apoptosis
References:
- Hetz C et al. (2018) The Unfolded Protein Response and Cell Fate Control. Mol Cell. PMID 29107536